RNA polymerase - Ectothiorhodospira sp. BSL-9
KEGG pathway ebs03020
Organism: Ectothiorhodospira sp. BSL-9 (Prokaryotes > Bacteria > other Gammaproteobacteria > Ectothiorhodospira)
Derived from the reference map by orthology, which does not show that the pathway is active here.
Only part of this genome's gene assignments is listed here.
Class: Genetic Information Processing > Transcription

Genes
  ECTOBSL9_1636: DNA-directed RNA polymerase subunit alpha [K03040; EC 2.7.7.6]
  rpoB (ECTOBSL9_1605): DNA-directed RNA polymerase subunit beta [K03043; EC 2.7.7.6]
  ECTOBSL9_1606: DNA-directed RNA polymerase subunit beta' [K03046; EC 2.7.7.6]
  ECTOBSL9_0733: DNA-directed RNA polymerase subunit omega [K03060; EC 2.7.7.6]
